AGORA2 Enterococcus faecalis ERR2221346: genome-scale metabolic model of Enterococcus faecalis ERR2221346 (version 2.01)
AGORA2 reconstructs the metabolism of human-associated microbes: drafts from KBase/ModelSEED refined with the DEMETER pipeline (Heinken et al. 2023, PMID 36658342).

The model has 1174 reactions, 1023 metabolites and 699 genes. Metabolites by compartment: cytosol 872, extracellular space 151.

Subsystems (reactions, genes):
- Exchange/demand reaction: 166, 118
- Transport, extracellular: 157, 156
- Glycerophospholipid metabolism: 151, 24
- Fatty acid synthesis: 109, 6
- Nucleotide interconversion: 61, 30
- Cell wall biosynthesis: 57, 31
- Glycolysis/gluconeogenesis: 30, 35
- Ubiquinone and other terpenoid-quinone biosynthesis: 24, 6
- Pentose phosphate pathway: 24, 18
- Pyrimidine synthesis: 23, 17
- Folate metabolism: 21, 10
- Peptide metabolism: 18, 2
- Valine, leucine, and isoleucine metabolism: 17, 8
- Pyruvate metabolism: 17, 23
- Pyrimidine catabolism: 15, 10
- Arginine and proline metabolism: 14, 17
- Purine catabolism: 12, 12
- Methionine and cysteine metabolism: 12, 14
- Terpenoid backbone biosynthesis: 12, 6
- Aminosugar metabolism: 11, 17
- Purine synthesis: 11, 13
- Reactions with no subsystem: 11, 11
- NAD metabolism: 11, 9
- Vitamin B12 metabolism: 10, 0
- Glycine, serine, alanine, and threonine metabolism: 10, 8
- Starch and sucrose metabolism: 10, 11
- Fructose and mannose metabolism: 10, 9
- Inositol phosphate metabolism: 9, 6
- Lysine metabolism: 8, 4
- CoA synthesis: 8, 8
- Phenylalanine metabolism: 8, 8
- Galactose metabolism: 8, 15
- Citric acid cycle: 7, 5
- Heme synthesis: 7, 2
- Thiamine metabolism: 7, 7
- Pentose and glucuronate interconversions: 5, 6
- Urea cycle: 5, 4
- Alanine and aspartate metabolism: 5, 6
- Squalene and cholesterol synthesis: 5, 5
- Vitamin B2 metabolism: 5, 5
- Glutamate metabolism: 5, 5
- Propanoate metabolism: 4, 4
- Nucleotide salvage pathway: 4, 4
- Glutathione metabolism: 4, 4
- Cholesterol metabolism: 4, 5
- Tyrosine metabolism: 4, 4
- Vitamin B6 metabolism: 3, 3
- Fatty acid oxidation: 3, 5
- Butanoate metabolism: 3, 2
- Plant polysaccharide degradation: 3, 0
- Glyoxylate and dicarboxylate metabolism: 3, 2
- ROS detoxification: 3, 3
- Biotin metabolism: 2, 4
- Nucleotide sugar metabolism: 2, 3
- tRNA Charging: 2, 1
- Unassigned: 2, 5
- Benzoate degradation: 1, 1
- Aminobenzoate degradation: 1, 1
- Ascorbate and aldarate metabolism: 1, 1
- Tetrahydrobiopterin metabolism: 1, 1
- Miscellaneous: 1, 0
- Biosynthesis of siderophore group nonribosomal peptides: 1, 1
- Oxidative phosphorylation: 1, 1
- Lipoate metabolism: 1, 2
- Selenoamino acid metabolism: 1, 1
- Lipopolysaccharide biosynthesis: 1, 1
- Others: 1, 1
- Sulfur metabolism: 1, 2